1-deoxy-D-xylulose 5-phosphate biosynthesis in Bartonella birtlesii LL-WM9

Class: Metabolic intermediate biosynthesis. Proteins placed by automatic annotation (unreviewed entries).

Sub-pathway: 1-deoxy-D-xylulose 5-phosphate from D-glyceraldehyde 3-phosphate and pyruvate
Step 1 of 1: 1-deoxy-D-xylulose-5-phosphate synthase (EC 2.2.1.7). Genes: dxs (ME7_00260, J0Q6K0)
  D-glyceraldehyde 3-phosphate + pyruvate + H(+) = 1-deoxy-D-xylulose 5-phosphate + CO2 [RHEA:12605]
